UDP-N-acetyl-alpha-D-glucosamine biosynthesis in Hordeum vulgare subsp. vulgare

Class: Nucleotide-sugar biosynthesis. Proteins placed by automatic annotation (unreviewed entries).

Sub-pathway: N-acetyl-alpha-D-glucosamine 1-phosphate from alpha-D-glucosamine 6-phosphate (route I)
Step 1 of 2: glucosamine-phosphate N-acetyltransferase (EC 2.3.1.4). Genes: F2DNU7, F2DS56, LOC123399381 (A0A8I6XRF6)
  D-glucosamine 6-phosphate + acetyl-CoA = N-acetyl-D-glucosamine 6-phosphate + CoA + H(+) [RHEA:10292]
Step 2 of 2: phosphoacetylglucosamine mutase (EC 5.4.2.3). Genes: F2E755
  N-acetyl-alpha-D-glucosamine 1-phosphate = N-acetyl-D-glucosamine 6-phosphate [RHEA:23804]

Not placed at a step:
Other members. Genes: F2DPF9, LOC123395281 (A0A8I6XB99), LOC123413261 (A0A8I6YDG4), LOC123403961 (A0A8I6YUN9)
